MapMan bin: RNA processing > mRNA silencing > miRNA pathway > RNA-induced silencing complex (RISC) assembly and export > miRNA nuclear export factor (HASTY)
Species: Cucumis sativus
Database: MapMan bin assignment (MapMan store resource 536)
Identifier: 16.5.2.2.6
Parent bin: RNA processing > mRNA silencing > miRNA pathway > RNA-induced silencing complex (RISC) assembly and export

Genes assigned to this bin (1):
- csav3_2g004460
